Selenocysteinyl-tRNA(Sec) biosynthesis in Chitinilyticum piscinae

Class: Aminoacyl-tRNA biosynthesis. Proteins placed by automatic annotation (unreviewed entries).

Sub-pathway: L-seryl-tRNA(Sec) from L-serine and tRNA(Sec)
Step 1 of 1: serine--tRNA ligase (EC 6.1.1.11). Genes: serS (INR99_15500, A0A8J7KBZ2)
  tRNA(Sec) + L-serine + ATP = L-seryl-tRNA(Sec) + AMP + diphosphate + H(+) [RHEA:42580]
  tRNA(Ser) + L-serine + ATP = L-seryl-tRNA(Ser) + AMP + diphosphate + H(+) [RHEA:12292]
